Glycine biosynthesis in Flavobacterium crassostreae

Class: Amino-acid biosynthesis. Proteins placed by automatic annotation (unreviewed entries).

Sub-pathway: glycine from L-serine
Step 1 of 1: glycine hydroxymethyltransferase (EC 2.1.2.1). Genes: glyA (LPBF_09580, A0A1B9DYW7)
  (6R)-5,10-methylene-5,6,7,8-tetrahydrofolate + glycine + H2O = (6S)-5,6,7,8-tetrahydrofolate + L-serine [RHEA:15481]
